N(7)-methylguanine-tRNA biosynthesis in Carnobacterium viridans

Class: tRNA modification. Proteins placed by automatic annotation (unreviewed entries).

Member: tRNA (guanine(46)-N(7))-methyltransferase (EC 2.1.1.33). Genes: trmB (SAMN04487752_2544, A0A1H1BDX6)
  guanosine(46) in tRNA + S-adenosyl-L-methionine = N(7)-methylguanosine(46) in tRNA + S-adenosyl-L-homocysteine [RHEA:42708]
